EMBL GEMs Caldilinea aerophila DSM 14535 NBRC 104270: Glucan Metabolism
Organism: Caldilinea aerophila DSM 14535 NBRC 104270
5 reactions and 4 genes.
The model file names no subsystems; reactions are grouped by the subsystem or pathway that their identifiers have in BiGG, VMH, KEGG or MetaCyc, so a group may be only a fragment of its pathway.

reaction | equation | compartment | EC | gene rule | PMID
GLS: Glucan hydrolysis by beta-1,4- and beta-1,3 glucosidase | 3 H2O + Beta-1,3/1,4-glucan (Barley, n=4, Glc beta1->3,4 Glc) → 4 D-Glucose | cytosol | - | WP_014431580.1 or WP_014432232.1 or WP_083857778.1 | -
GLS2: Glucan hydrolysis by beta-1,4- and beta-1,3 glucosidase | 5 H2O + Beta-1,3/1,4-glucan (Barley, n=6, Glc beta1->3,4 Glc) → 6 D-Glucose | cytosol | - | WP_014431580.1 or WP_014432232.1 or WP_083857778.1 | -
GLS2e: Glucan hydrolysis by beta-1,4- and beta-1,3 glucosidase | 249 H2O + Beta-1,3/1,4-glucan (Barley, n=1500, Glc beta1->3,4 Glc) → 250 Beta-1,3/1,4-glucan (Barley, n=6, Glc beta1->3,4 Glc) | extracellular space | - | WP_014432063.1 | -
GLS3e: Glucan hydrolysis by beta-1,4- and beta-1,3 glucosidase | 309 H2O + Beta-1,3/1,4-glucan (Barley, n=1500, Glc beta1->3,4 Glc) → 180 Beta-1,3/1,4-glucan (Barley, n=4, Glc beta1->3,4 Glc) + 130 Beta-1,3/1,4-glucan (Barley, n=6, Glc beta1->3,4 Glc) | extracellular space | - | WP_014432063.1 | -
GLSe: Glucan hydrolysis by beta-1,4- and beta-1,3 glucosidase | 374 H2O + Beta-1,3/1,4-glucan (Barley, n=1500, Glc beta1->3,4 Glc) → 375 Beta-1,3/1,4-glucan (Barley, n=4, Glc beta1->3,4 Glc) | extracellular space | - | WP_014432063.1 | -

Genes: WP_014431580.1, WP_014432232.1, WP_083857778.1, WP_014432063.1